Pyridoxal 5'-phosphate biosynthesis in Pseudoscardovia radai

Class: Cofactor biosynthesis. Proteins placed by automatic annotation (unreviewed entries).

Member: pyridoxal 5'-phosphate synthase (glutamine hydrolyzing) (EC 4.3.3.6). Genes: pdxS (PSRA_1278, A0A261EW65)
  aldehydo-D-ribose 5-phosphate + D-glyceraldehyde 3-phosphate + L-glutamine = pyridoxal 5'-phosphate + L-glutamate + phosphate + 3 H2O + H(+) [RHEA:31507]
Member: pyridoxal 5'-phosphate synthase (glutamine hydrolyzing) (EC 4.3.3.6); glutaminase (EC 3.5.1.2). Genes: pdxT (PSRA_1279, A0A261EW79)
  aldehydo-D-ribose 5-phosphate + D-glyceraldehyde 3-phosphate + L-glutamine = pyridoxal 5'-phosphate + L-glutamate + phosphate + 3 H2O + H(+) [RHEA:31507]
  L-glutamine + H2O = L-glutamate + NH4(+) [RHEA:15889]
